(S)-allantoin degradation in Gordonia mangrovi

Class: Nitrogen metabolism. Proteins placed by automatic annotation (unreviewed entries).

Sub-pathway: (S)-ureidoglycolate from allantoate (aminidohydrolase route)
Step 1 of 1: allantoicase (EC 3.5.3.4). Genes: alc (GIY30_00655, A0A6L7GJ19)
  allantoate + H2O = (S)-ureidoglycolate + urea [RHEA:11016]
